Phospholipid metabolism in Chloebia gouldiae

Class: Lipid metabolism. Proteins placed by automatic annotation (unreviewed entries).

Other members. Genes: DV515_00015381 (A0A3L8RWZ6), DV515_00008242 (A0A3L8SGX8), DV515_00007425 (A0A3L8SIE6), DV515_00005392 (A0A3L8SNS8), DV515_00000050 (A0A3L8TCT3)
